Target: Rps5
Organism: Mus musculus (translated from human by orthology)
Evidence: text mining, prediction, high-throughput screens or automatic expansion of pathway diagrams; not curated as such by hand
Identifier: P97461
Protein name: Small ribosomal subunit protein uS7

Text-mined or predicted regulation:
Transcription factors without a cited paper, each regulates transcription of Rps5: Cebpa, Ctcf, E2f4, Egr1, Ets1, Fos, Mitf [PAZAR, DoRothEA confidence D]; Myc [ENCODE-proximal, RegNetwork, TRED, DoRothEA confidence D]; Nr2c2, Zfx [ReMap, DoRothEA confidence D]; Pax5, Tbp [ENCODE-proximal]